MapMan bin: RNA processing > RNA surveillance > exosome complex > associated co-factor activities > SUPERKILLER (SKI) regulation complex > component SKI8/VIP3
Species: Zoysia japonica ssp. nagirizaki
Database: MapMan bin assignment (PLAZA 5.0)
Identifier: 16.4.1.2.6.3
Parent bin: RNA processing > RNA surveillance > exosome complex > associated co-factor activities > SUPERKILLER (SKI) regulation complex

Genes assigned to this bin (2):
- Zjn_sc00096.1.g00690.1.am.mkhc
- Zjn_sc00058.1.g00400.1.am.mk
